# Bostr.1040s0050 targets

Organism: Boechera stricta
Source: PlantRegMap
Method: promoter scan with the factor's binding motif, no further support

Genes with the motif in their promoter (425):
Bostr.0124s0125, Bostr.0556s0047, Bostr.0556s0081, Bostr.0556s0127, Bostr.0556s0141, Bostr.0556s0158, Bostr.0556s0199, Bostr.0556s0225, Bostr.0556s0280, Bostr.0556s0349, Bostr.0556s0402, Bostr.0556s0503, Bostr.0556s0507, Bostr.0556s0511, Bostr.0556s0512, Bostr.0556s0515, Bostr.0556s0595, Bostr.0556s0667, Bostr.0556s0693, Bostr.0568s0255, Bostr.0568s0362, Bostr.0568s0472, Bostr.0568s0538, Bostr.0568s0557, Bostr.0597s0055,
Bostr.0597s0082, Bostr.0597s0119, Bostr.0597s0135, Bostr.0597s0151, Bostr.0597s0167, Bostr.0597s0168, Bostr.0597s0195, Bostr.0697s0008, Bostr.0697s0024, Bostr.0697s0049, Bostr.0697s0136, Bostr.10040s0118, Bostr.10040s0125, Bostr.10040s0128, Bostr.10040s0174, Bostr.10040s0214, Bostr.10040s0232, Bostr.10064s0052, Bostr.10089s0029, Bostr.10199s0106, Bostr.10199s0118, Bostr.10273s0011, Bostr.10273s0089, Bostr.10273s0116, Bostr.10273s0126,
Bostr.10273s0158, Bostr.10273s0213, Bostr.10273s0301, Bostr.10273s0331, Bostr.10273s0366, Bostr.10273s0421, Bostr.10273s0422, Bostr.10323s0001, Bostr.1040s0055, Bostr.10479s0001, Bostr.10689s0093, Bostr.11366s0001, Bostr.11568s0043, Bostr.11568s0052, Bostr.12302s0011, Bostr.12302s0034, Bostr.12302s0083, Bostr.12302s0129, Bostr.12302s0142, Bostr.12474s0001, Bostr.12659s0013, Bostr.12659s0151, Bostr.12659s0168, Bostr.12659s0292, Bostr.12659s0329,
Bostr.12659s0360, Bostr.13083s0014, Bostr.13083s0015, Bostr.13083s0028, Bostr.13083s0042, Bostr.13083s0058, Bostr.13129s0016, Bostr.13129s0059, Bostr.13129s0141, Bostr.13129s0150, Bostr.13129s0170, Bostr.13129s0282, Bostr.13129s0320, Bostr.13129s0356, Bostr.13129s0419, Bostr.13158s0033, Bostr.13158s0036, Bostr.13158s0091, Bostr.13158s0173, Bostr.13404s0021, Bostr.13404s0064, Bostr.13404s0070, Bostr.13404s0075, Bostr.13671s0056, Bostr.13671s0076,
Bostr.13671s0084, Bostr.13671s0249, Bostr.13671s0370, Bostr.13671s0410, Bostr.13671s0429, Bostr.14511s0001, Bostr.14547s0002, Bostr.1460s0060, Bostr.1460s0088, Bostr.1460s0177, Bostr.1460s0206, Bostr.1460s0207, Bostr.15654s0027, Bostr.15697s0035, Bostr.15697s0062, Bostr.15697s0182, Bostr.15697s0242, Bostr.15697s0390, Bostr.15697s0452, Bostr.15774s0166, Bostr.15774s0282, Bostr.16335s0011, Bostr.16335s0033, Bostr.16335s0063, Bostr.17402s0001,
Bostr.17584s0008, Bostr.17783s0001, Bostr.17783s0002, Bostr.18351s0013, Bostr.18351s0023, Bostr.18351s0093, Bostr.18351s0203, Bostr.18351s0272, Bostr.18351s0288, Bostr.18473s0079, Bostr.18473s0183, Bostr.18473s0212, Bostr.18473s0242, Bostr.18473s0271, Bostr.18473s0329, Bostr.18473s0358, Bostr.19046s0013, Bostr.19046s0014, Bostr.19046s0067, Bostr.19424s0010, Bostr.19424s0013, Bostr.19424s0163, Bostr.19424s0167, Bostr.19424s0191, Bostr.19424s0241,
Bostr.19424s0303, Bostr.19424s0366, Bostr.19424s0490, Bostr.19424s0635, Bostr.19424s0700, Bostr.19424s0795, Bostr.19424s1062, Bostr.19427s0050, Bostr.20129s0007, Bostr.20129s0010, Bostr.20129s0094, Bostr.20129s0116, Bostr.20129s0119, Bostr.20129s0183, Bostr.20129s0297, Bostr.20129s0298, Bostr.20129s0334, Bostr.20129s0345, Bostr.20129s0379, Bostr.20129s0380, Bostr.20129s0397, Bostr.20129s0427, Bostr.20129s0436, Bostr.20129s0455, Bostr.2021s0005,
Bostr.2021s0006, Bostr.2021s0076, Bostr.20505s0056, Bostr.20505s0100, Bostr.20821s0001, Bostr.20903s0065, Bostr.20903s0089, Bostr.21132s0007, Bostr.2128s0090, Bostr.2128s0108, Bostr.21703s0001, Bostr.21807s0001, Bostr.2199s0008, Bostr.2199s0016, Bostr.22157s0070, Bostr.22157s0167, Bostr.22252s0133, Bostr.22252s0183, Bostr.22252s0308, Bostr.22252s0339, Bostr.22684s0001, Bostr.22929s0001, Bostr.23794s0047, Bostr.23794s0048, Bostr.23794s0177,
Bostr.23794s0222, Bostr.23794s0364, Bostr.23794s0552, Bostr.23794s0568, Bostr.23794s0595, Bostr.23794s0683, Bostr.23794s0727, Bostr.23794s0794, Bostr.2392s0043, Bostr.24399s0068, Bostr.24513s0003, Bostr.24513s0020, Bostr.24513s0111, Bostr.24513s0147, Bostr.25219s0004, Bostr.25219s0126, Bostr.25219s0369, Bostr.25219s0408, Bostr.25219s0445, Bostr.25219s0453, Bostr.25219s0522, Bostr.25219s0551, Bostr.25375s0023, Bostr.25375s0041, Bostr.25375s0042,
Bostr.25463s0117, Bostr.25463s0234, Bostr.25463s0237, Bostr.25463s0305, Bostr.25463s0332, Bostr.25463s0360, Bostr.25463s0404, Bostr.25494s0019, Bostr.25542s0034, Bostr.25542s0058, Bostr.25542s0136, Bostr.25542s0162, Bostr.2570s0070, Bostr.2570s0097, Bostr.2570s0303, Bostr.25993s0161, Bostr.25993s0162, Bostr.25993s0273, Bostr.25993s0277, Bostr.25993s0379, Bostr.25993s0469, Bostr.25993s0471, Bostr.25993s0535, Bostr.25993s0587, Bostr.25993s0588,
Bostr.25993s0595, Bostr.2618s0020, Bostr.2618s0021, Bostr.26326s0096, Bostr.26326s0167, Bostr.26527s0127, Bostr.26527s0134, Bostr.26527s0371, Bostr.26527s0450, Bostr.26675s0013, Bostr.26675s0076, Bostr.26675s0083, Bostr.26675s0109, Bostr.26675s0297, Bostr.26675s0298, Bostr.26833s0033, Bostr.26833s0139, Bostr.26833s0164, Bostr.26833s0208, Bostr.26833s0257, Bostr.26833s0484, Bostr.26833s0605, Bostr.26833s0727, Bostr.26833s0744, Bostr.26833s0782,
Bostr.26833s0916, Bostr.26833s0952, Bostr.26925s0001, Bostr.26959s0119, Bostr.26959s0210, Bostr.26959s0219, Bostr.26959s0221, Bostr.26959s0222, Bostr.26959s0334, Bostr.26959s0389, Bostr.26959s0404, Bostr.26959s0429, Bostr.27991s0036, Bostr.27991s0065, Bostr.27991s0129, Bostr.27991s0145, Bostr.27991s0186, Bostr.27991s0211, Bostr.28243s0019, Bostr.28243s0021, Bostr.28243s0055, Bostr.28243s0063, Bostr.28625s0155, Bostr.28625s0236, Bostr.28625s0237,
Bostr.28625s0238, Bostr.28830s0002, Bostr.2902s0013, Bostr.2902s0034, Bostr.2902s0046, Bostr.2902s0056, Bostr.2902s0072, Bostr.2902s0205, Bostr.2902s0301, Bostr.2902s0323, Bostr.2902s0345, Bostr.29223s0086, Bostr.29223s0104, Bostr.29223s0203, Bostr.29223s0214, Bostr.29246s0048, Bostr.29514s0005, Bostr.29514s0058, Bostr.29808s0002, Bostr.29827s0025, Bostr.29827s0109, Bostr.29827s0112, Bostr.29827s0159, Bostr.29827s0209, Bostr.29827s0247,
Bostr.2983s0005, Bostr.2983s0014, Bostr.2983s0095, Bostr.2983s0099, Bostr.2983s0175, Bostr.30057s0021, Bostr.30275s0028, Bostr.30275s0059, Bostr.30275s0087, Bostr.30275s0092, Bostr.30275s0111, Bostr.30275s0217, Bostr.30275s0277, Bostr.30275s0286, Bostr.30275s0379, Bostr.30275s0442, Bostr.30275s0453, Bostr.3148s0121, Bostr.3148s0253, Bostr.3279s0034, Bostr.3288s0047, Bostr.3288s0105, Bostr.3288s0114, Bostr.3288s0135, Bostr.3288s0150,
Bostr.3288s0157, Bostr.3640s0017, Bostr.3751s0044, Bostr.4283s0001, Bostr.4485s0014, Bostr.4824s0044, Bostr.4824s0045, Bostr.4824s0068, Bostr.4825s0013, Bostr.5224s0009, Bostr.5224s0013, Bostr.5325s0008, Bostr.5325s0018, Bostr.5325s0136, Bostr.5325s0137, Bostr.5342s0022, Bostr.5763s0018, Bostr.5763s0063, Bostr.5763s0064, Bostr.6192s0003, Bostr.6251s0040, Bostr.6251s0068, Bostr.6864s0010, Bostr.7128s0012, Bostr.7128s0087,
Bostr.7128s0139, Bostr.7128s0140, Bostr.7128s0250, Bostr.7128s0342, Bostr.7128s0444, Bostr.7128s0491, Bostr.7128s0551, Bostr.7128s0593, Bostr.7128s0669, Bostr.7128s0670, Bostr.7200s0012, Bostr.7200s0181, Bostr.7200s0195, Bostr.7200s0196, Bostr.7305s0065, Bostr.7365s0016, Bostr.7365s0017, Bostr.7867s0032, Bostr.7867s0082, Bostr.7867s0104, Bostr.7867s0297, Bostr.7867s0315, Bostr.7867s0322, Bostr.7867s0346, Bostr.7867s0397,
Bostr.7867s0447, Bostr.7867s0636, Bostr.7867s0669, Bostr.7867s0677, Bostr.7867s0806, Bostr.7867s0880, Bostr.7867s1010, Bostr.7867s1016, Bostr.7867s1104, Bostr.7867s1442, Bostr.7867s1505, Bostr.7867s1575, Bostr.7867s1615, Bostr.7867s1632, Bostr.8169s0059, Bostr.8819s0014, Bostr.8819s0078, Bostr.8819s0133, Bostr.8819s0175, Bostr.9017s0017, Bostr.9345s0017, Bostr.9345s0033, Bostr.9600s0010, Bostr.9638s0019, Bostr.9638s0125
